IMP biosynthesis via salvage pathway in Paenarthrobacter aurescens TC1

Class: Purine metabolism. Proteins placed by automatic annotation (unreviewed entries).

Sub-pathway: IMP from hypoxanthine
Step 1 of 1: hypoxanthine phosphoribosyltransferase (EC 2.4.2.8). Genes: hpt (AAur_0134, A1R150)
  GMP + diphosphate = guanine + 5-phospho-alpha-D-ribose 1-diphosphate [RHEA:25424]
  IMP + diphosphate = hypoxanthine + 5-phospho-alpha-D-ribose 1-diphosphate [RHEA:17973]
